# Predicted complex DDX17-KLF13-RBM12B-RBM6 and others
Organism: Homo sapiens
Complex Portal accession: CPX-11406

Components:
YLPM1 (YLP motif-containing protein 1, UniProt P49750)
RBM6 (RNA-binding protein 6, UniProt P78332)
ZNF638 (Zinc finger protein 638, UniProt Q14966)
RBM12B (RNA-binding protein 12B, UniProt Q8IXT5)
TAF15 (TATA-binding protein-associated factor 2N, UniProt Q92804)
DDX17 (Probable ATP-dependent RNA helicase DDX17, UniProt Q92841)
KLF13 (Krueppel-like factor 13, UniProt Q9Y2Y9)

hu.MAP: huMAP3_06354.1
Evidence: machine learning method evidence used in automatic assertion (ECO:0008004)